Morphine addiction - Budorcas taxicolor (takin)
KEGG pathway btax05032
Organism: Budorcas taxicolor (takin) (Eukaryotes > Animals > Mammals > Artiodactyla)
Derived from the reference map by orthology, which does not show that the pathway is active here.
Class: Human Diseases > Substance dependence

## Interactions and regulation (reference wiring, genes placed by orthology)
4-Aminobutanoate activates GABRA4 group (GABRA4, GABRA2, GABRA6, GABRA1, GABRA5, GABRA3, GABRB1, GABRB2, GABRB3, GABRG1, GABRG2, GABRG3, GABRD, GABRE, GABRQ, GABRP, GABRR2, GABRR1, GABRR3) and GABBR2/GABBR1.
GABBR2/GABBR1 activates GNAI3 group (GNAI3, GNAI1, GNAI2, GNAO1, GNB1, GNB2, GNB3, GNB4, GNB5, GNG3, GNG4, 128046927 [GNGT1]).
GNAI3 group activates KCNJ6.
Morphine sulfate (USP)/Morphine hydrochloride hydrate (JP19)/Morphine (BAN) activates OPRM1.
OPRM1 activates GNAI3 group.
GNAI3 group activates KCNJ3 group (KCNJ3, KCNJ6, KCNJ9, KCNJ5).
GNAI3 group inhibits ADCY1 group (ADCY1, ADCY2, ADCY3, ADCY4, ADCY5, ADCY6, ADCY7, ADCY8, ADCY9) and CACNA1A/CACNA1B.
ADCY1 group activates 3',5'-Cyclic AMP.
3',5'-Cyclic AMP activates PRKACB/PRKACA.
GRK3 group (GRK3, GRK2, GRK4, GRK6, GRK5) activates OPRM1 by phosphorylation.
OPRM1 activates GNAS/128058829 [GNAS].
GNAI3 group activates ADCY1 group.
PRKACB/PRKACA activates GNAI3 group by phosphorylation.
GNAS/128058829 [GNAS] activates ADCY1 group.
Dopamine activates DRD1.
DRD1 activates GNAS/128058829 [GNAS].
ARRB1/ARRB2 binds OPRM1.
PRKCA/PRKCB/PRKCG activates ADCY1 group.
PRKCA/PRKCB/PRKCG activates GNAI3 group by phosphorylation.
Adenosine activates ADORA1.

## Genes
GRK3 (128062244): beta-adrenergic receptor kinase 2 [K00910; EC 2.7.11.15]
GRK2 (128068499): beta-adrenergic receptor kinase 1 [K00910; EC 2.7.11.15]
PRKCA (128065393): protein kinase C alpha type isoform X1 [K02677; EC 2.7.11.13]
DRD1 (128054518): D(1A) dopamine receptor [K04144]
OPRM1 (128053595): mu-type opioid receptor [K04215]
ADORA1 (128061784): adenosine receptor A1 [K04265]
CACNA1A (128050795): voltage-dependent P/Q-type calcium channel subunit alpha-1A [K04344]
PRKACB (128044465): cAMP-dependent protein kinase catalytic subunit beta [K04345; EC 2.7.11.11]
PRKACA (128050339): cAMP-dependent protein kinase catalytic subunit alpha [K04345; EC 2.7.11.11]
ARRB1 (128059802): beta-arrestin-1 isoform X1 [K04439]
ARRB2 (128064406): beta-arrestin-2 [K04439]
GNAO1 (128062941): guanine nucleotide-binding protein G(o) subunit alpha [K04534]
GNB1 (128061341): guanine nucleotide-binding protein G(I)/G(S)/G(T) subunit beta-1 [K04536]
GNB2 (128068195): guanine nucleotide-binding protein G(I)/G(S)/G(T) subunit beta-2 [K04537]
GNB4 (128050433): guanine nucleotide-binding protein subunit beta-4 [K04538]
GNB5 (128054091): guanine nucleotide-binding protein subunit beta-5 [K04539]
GNG3 (128068668): guanine nucleotide-binding protein G(I)/G(S)/G(O) subunit gamma-3 [K04540]
GNG4 (128048580): guanine nucleotide-binding protein G(I)/G(S)/G(O) subunit gamma-4 [K04541]
128046927: guanine nucleotide-binding protein G(T) subunit gamma-T1 [K04548]
GABBR2 (128052265): gamma-aminobutyric acid type B receptor subunit 2 [K04615]
GABBR1 (128055872): gamma-aminobutyric acid type B receptor subunit 1 [K04615]
GNAI3 (128044413): guanine nucleotide-binding protein G(i) subunit alpha-3 [K04630]
GNAI1 (128046449): guanine nucleotide-binding protein G(i) subunit alpha-1 [K04630]
GNAI2 (128057155): guanine nucleotide-binding protein G(i) subunit alpha-2 [K04630]
GNAS (128058250): guanine nucleotide-binding protein G(s) subunit alpha isoforms XLas [K04632]
128058829: guanine nucleotide-binding protein G(s) subunit alpha [K04632]
CACNA1B (128055241): voltage-dependent N-type calcium channel subunit alpha-1B [K04849]
KCNJ3 (128043525): G protein-activated inward rectifier potassium channel 1 [K04997]
KCNJ5 (128069002): potassium inwardly-rectifying channel subfamily J member 5 [K04999]
KCNJ6 (128053340): G protein-activated inward rectifier potassium channel 2 [K05000]
KCNJ9 (128045248): potassium inwardly-rectifying channel subfamily J member 9 [K05002]
GABRA4 (128049649): gamma-aminobutyric acid receptor subunit alpha-4 [K05175]
GABRA2 (128049711): gamma-aminobutyric acid receptor subunit alpha-2 [K05175]
GABRA6 (128050737): gamma-aminobutyric acid receptor subunit alpha-6 [K05175]
GABRA1 (128050822): gamma-aminobutyric acid receptor subunit alpha-1 [K05175]
GABRA5 (128066560): gamma-aminobutyric acid receptor subunit alpha-5 [K05175]
GABRA3 (128069937): gamma-aminobutyric acid receptor subunit alpha-3 [K05175]
GABRB1 (128049767): gamma-aminobutyric acid receptor subunit beta-1 [K05181]
GABRB2 (128051328): gamma-aminobutyric acid receptor subunit beta-2 [K05181]
GABRB3 (128066802): gamma-aminobutyric acid receptor subunit beta-3 [K05181]
GABRD (128061684): gamma-aminobutyric acid receptor subunit delta [K05184]
GABRE (128070400): gamma-aminobutyric acid receptor subunit epsilon [K05185]
GABRG1 (128049695): gamma-aminobutyric acid receptor subunit gamma-1 [K05186]
GABRG2 (128050701): gamma-aminobutyric acid receptor subunit gamma-2 [K05186]
GABRG3 (128066630): gamma-aminobutyric acid receptor subunit gamma-3 [K05186]
GABRP (128066188): gamma-aminobutyric acid receptor subunit pi [K05189]
GABRR2 (128053315): gamma-aminobutyric acid receptor subunit rho-2 [K05190]
GABRR1 (128053350): gamma-aminobutyric acid receptor subunit rho-1 [K05190]
GABRR3 (128055352): gamma-aminobutyric acid receptor subunit rho-3 [K05190]
GABRQ (128070455): gamma-aminobutyric acid receptor subunit theta [K05192]
GNB3 (128047979): guanine nucleotide-binding protein G(I)/G(S)/G(T) subunit beta-3 [K07825]
ADCY1 (128046764): adenylate cyclase type 1 [K08041; EC 4.6.1.1]
ADCY2 (128066123): adenylate cyclase type 2 [K08042; EC 4.6.1.1]
ADCY3 (128056879): adenylate cyclase type 3 [K08043; EC 4.6.1.1]
ADCY4 (128053854): adenylate cyclase type 4 isoform X1 [K08044; EC 4.6.1.1]
ADCY5 (128067499): adenylate cyclase type 5 [K08045; EC 4.6.1.1]
ADCY6 (128047362): adenylate cyclase type 6 isoform X1 [K08046; EC 4.6.1.1]
ADCY7 (128063240): adenylate cyclase type 7 [K08047; EC 4.6.1.1]
ADCY8 (128059256): adenylate cyclase type 8 [K08048; EC 4.6.1.1]
ADCY9 (128043555): adenylate cyclase type 9 [K08049; EC 4.6.1.1]
GRK4 (128049405): G protein-coupled receptor kinase 4 [K08291; EC 2.7.11.16]
GRK6 (128050404): G protein-coupled receptor kinase 6 [K08291; EC 2.7.11.16]
GRK5 (128067756): G protein-coupled receptor kinase 5 [K08291; EC 2.7.11.16]
PDE4B (128045772): cAMP-specific 3',5'-cyclic phosphodiesterase 4B [K13293; EC 3.1.4.53]
PDE4C (128050356): cAMP-specific 3',5'-cyclic phosphodiesterase 4C isoform X1 [K13293; EC 3.1.4.53]
PDE4A (128051575): cAMP-specific 3',5'-cyclic phosphodiesterase 4A isoform X1 [K13293; EC 3.1.4.53]
PDE4D (128066163): cAMP-specific 3',5'-cyclic phosphodiesterase 4D isoform X1 [K13293; EC 3.1.4.53]
PDE3B (128060218): cGMP-inhibited 3',5'-cyclic phosphodiesterase 3B [K13296; EC 3.1.4.17]
PDE11A (128069478): dual 3',5'-cyclic-AMP and -GMP phosphodiesterase 11A [K13298; EC 3.1.4.17, 3.1.4.35]
PDE1C (128046468): dual specificity calcium/calmodulin-dependent 3',5'-cyclic nucleotide phosphodiesterase 1C [K13755; EC 3.1.4.17]
PDE1B (128047957): dual specificity calcium/calmodulin-dependent 3',5'-cyclic nucleotide phosphodiesterase 1B [K13755; EC 3.1.4.17]
PDE1A (128065144): dual specificity calcium/calmodulin-dependent 3',5'-cyclic nucleotide phosphodiesterase 1A [K13755; EC 3.1.4.17]
SLC32A1 (128058797): vesicular inhibitory amino acid transporter [K15015]
PDE2A (128060064): cGMP-dependent 3',5'-cyclic phosphodiesterase isoform X1 [K18283; EC 3.1.4.17]
PDE7B (128053196): cAMP-specific 3',5'-cyclic phosphodiesterase 7B isoform X1 [K18436; EC 3.1.4.53]
PDE7A (128059108): high affinity cAMP-specific 3',5'-cyclic phosphodiesterase 7A [K18436; EC 3.1.4.53]
PDE8B (128053734): high affinity cAMP-specific and IBMX-insensitive 3',5'-cyclic phosphodiesterase 8B isoform X1 [K18437; EC 3.1.4.53]
PDE8A (128066823): high affinity cAMP-specific and IBMX-insensitive 3',5'-cyclic phosphodiesterase 8A isoform X1 [K18437; EC 3.1.4.53]
128071373: high affinity cAMP-specific and IBMX-insensitive 3',5'-cyclic phosphodiesterase 8A-like [K18437; EC 3.1.4.53]
PDE10A (128053353): cAMP and cAMP-inhibited cGMP 3',5'-cyclic phosphodiesterase 10A [K18438; EC 3.1.4.17, 3.1.4.35]
PDE3A (128047997): cGMP-inhibited 3',5'-cyclic phosphodiesterase 3A [K19021; EC 3.1.4.17]
PRKCB (128066420): protein kinase C beta type [K19662; EC 2.7.11.13]
PRKCG (128063096): protein kinase C gamma type [K19663; EC 2.7.11.13]
